Organism: Lactococcus fujiensis JCM 16395. Proteins placed by automatic annotation (unreviewed entries).

Other members. Genes: efp (RT41_GL000068, A0A2A5RPE8)

Pathway: polypeptide chain elongation (protein biosynthesis) in Lactococcus fujiensis JCM 16395.
